# F511_15376 targets (part 2 of 2)

Organism: Dorcoceras hygrometricum
Source: PlantRegMap
Method: promoter scan with the factor's binding motif, no further support

Genes with the motif in their promoter, continued:
F511_12961, F511_05370, F511_17617, F511_04635, F511_38557, F511_03911, F511_44829, F511_30813, F511_09953, F511_42047, F511_01983, F511_39263, F511_28987, F511_00741, F511_14551, F511_25353, F511_21646, F511_44336, F511_29799, F511_16823, F511_30217, F511_46573, F511_14569, F511_44818, F511_46627,
F511_12948, F511_16129, F511_39381, F511_02436, F511_04888, F511_18082, F511_40088, F511_26665, F511_06517, F511_07701, F511_08633, F511_12043, F511_02235, F511_06622, F511_26402, F511_44202, F511_39112, F511_22679, F511_00629, F511_13638, F511_39105, F511_08573, F511_28591, F511_23660, F511_09010,
F511_20841, F511_27461, F511_20218, F511_20446, F511_25689, F511_03763, F511_02319, F511_31331, F511_00578, F511_32753, F511_19144, F511_09573, F511_06134, F511_03833, F511_27602, F511_23010, F511_36673, F511_20533, F511_39766, F511_23230, F511_00124, F511_19950, F511_01513, F511_07722, F511_33333,
F511_16503, F511_44413, F511_02508, F511_26410, F511_28554, F511_05933, F511_06726, F511_25107, F511_15367, F511_14947, F511_07223, F511_27830, F511_29199, F511_20025, F511_00423, F511_05154, F511_35632, F511_15421, F511_04673, F511_05045, F511_32265, F511_27623, F511_01144, F511_31340, F511_10993,
F511_18358, F511_14028, F511_26629, F511_44118, F511_44822, F511_11807, F511_36292, F511_31060, F511_29521, F511_20653, F511_24117, F511_19267, F511_36637, F511_35205, F511_14441, F511_19242, F511_11440, F511_29785, F511_28435, F511_04128, F511_31777, F511_41713, F511_06450, F511_24976, F511_24489,
F511_29704, F511_20928, F511_34467, F511_32974, F511_21693, F511_28981, F511_12120, F511_06366, F511_23665, F511_03660, F511_39958, F511_05558, F511_02879, F511_29325, F511_36581, F511_43307, F511_02081, F511_36743, F511_09892, F511_15393, F511_44314, F511_33369, F511_44201, F511_17435, F511_26500,
F511_42414, F511_33153, F511_06782, F511_05909, F511_16506, F511_20967, F511_36964, F511_01845, F511_18106, F511_37550, F511_12059, F511_16372, F511_39150, F511_26107, F511_03844, F511_10477, F511_11442, F511_10929, F511_12432, F511_17371, F511_11820, F511_05202, F511_27273, F511_03290, F511_00910,
F511_42885, F511_16061, F511_17374, F511_22612, F511_38539, F511_46691, F511_29811, F511_08626, F511_22849, F511_36281, F511_05095, F511_05736, F511_20123, F511_23405, F511_40281, F511_23778, F511_39133, F511_41475, F511_20669, F511_36795, F511_04712, F511_08412, F511_38562, F511_00159, F511_12200,
F511_01136, F511_42339, F511_00898, F511_02198, F511_41717, F511_10524, F511_01217, F511_15628, F511_09267, F511_29407, F511_21674, F511_19049, F511_02775, F511_26733, F511_37082, F511_06114, F511_30357, F511_35343, F511_42230, F511_05366, F511_13360, F511_26833, F511_42037, F511_11598, F511_38536,
F511_10232, F511_03491, F511_05454, F511_46358, F511_20436, F511_10774, F511_04754, F511_00050, F511_06698, F511_38783, F511_23898, F511_22724, F511_17667, F511_31181, F511_02229, F511_03131, F511_29559, F511_28001, F511_24798, F511_31762, F511_03013, F511_12725, F511_29410, F511_17039, F511_30774,
F511_42299, F511_44977, F511_06375, F511_40942, F511_06141, F511_30047, F511_05359, F511_16545, F511_18457, F511_24966, F511_29867, F511_05321, F511_11189, F511_33165, F511_32531, F511_19341, F511_41938, F511_11681, F511_43571, F511_02860, F511_25405, F511_28481, F511_34862, F511_08446, F511_23918,
F511_19661, F511_07341, F511_04908, F511_00782, F511_43840, F511_05714, F511_22511, F511_24977, F511_01880, F511_37006, F511_27767, F511_14484, F511_18673, F511_42755, F511_12776, F511_35267, F511_34523, F511_00140, F511_26725, F511_35575, F511_01042, F511_00808, F511_43262, F511_05826, F511_05868,
F511_24945, F511_20212, F511_41363, F511_10310, F511_43904, F511_16274, F511_20736, F511_22891, F511_10364, F511_00823, F511_22149, F511_23262, F511_23611, F511_33296, F511_38241, F511_00841, F511_28181, F511_00930, F511_14364, F511_03434, F511_19866, F511_35266, F511_42206, F511_14267, F511_21828,
F511_00593, F511_19914, F511_36351, F511_03236, F511_31760, F511_40764, F511_09282, F511_45994, F511_42525, F511_03403, F511_14486, F511_27091, F511_11403, F511_07480, F511_05743, F511_30014, F511_00239, F511_09529, F511_21724, F511_01870, F511_44588, F511_05488, F511_02075, F511_10860, F511_18579,
F511_06244, F511_12390, F511_27535, F511_32068, F511_29426, F511_10767, F511_41387, F511_39722, F511_00611, F511_22348, F511_30131, F511_40601, F511_13236, F511_03851, F511_06065, F511_42315, F511_19899, F511_01653, F511_38296, F511_27469, F511_36698, F511_00347, F511_01641, F511_34408, F511_42215,
F511_03715, F511_37054, F511_03244, F511_33083, F511_02428, F511_10714, F511_24734, F511_35084, F511_25304, F511_10185, F511_11793, F511_06345, F511_13609, F511_31553, F511_36437, F511_06887, F511_29389, F511_44685, F511_14385, F511_22085, F511_01791, F511_41952, F511_14560, F511_08613, F511_41770,
F511_30032, F511_17044, F511_02970, F511_01566, F511_05723, F511_17256, F511_18865, F511_40470, F511_15103, F511_34270, F511_05009, F511_13523, F511_39393, F511_23056, F511_05280, F511_36065, F511_22453, F511_33486, F511_12161, F511_22116, F511_02049, F511_30950, F511_40374, F511_04882, F511_00709,
F511_13830, F511_15725, F511_25183, F511_16691, F511_20309, F511_01016, F511_13255, F511_22164, F511_05891, F511_30779, F511_04279, F511_32710, F511_02651, F511_05924, F511_30843, F511_33471, F511_15046, F511_20910, F511_18961, F511_36176, F511_44080, F511_34694, F511_04835, F511_27933, F511_00535,
F511_35617, F511_34414, F511_27795, F511_40611, F511_09192, F511_03448, F511_32760, F511_34336, F511_18014, F511_37412, F511_35352, F511_26137, F511_10145, F511_26654, F511_13122, F511_03307, F511_17167, F511_42495, F511_23320, F511_16620, F511_36312, F511_09916, F511_22322, F511_40268, F511_04057,
F511_42742, F511_04569, F511_01727, F511_30240, F511_02918, F511_05978, F511_12836, F511_18379, F511_22418, F511_35279, F511_22778, F511_35358, F511_20281, F511_23169, F511_13772, F511_16308, F511_00677, F511_29556, F511_35744, F511_19805, F511_26411, F511_22894, F511_43815, F511_43955, F511_17138,
F511_27491, F511_32450, F511_02449, F511_01218, F511_44349, F511_23196, F511_07588, F511_10166, F511_05245, F511_03986, F511_16379, F511_03317, F511_10136, F511_10891, F511_04235, F511_30493, F511_01550, F511_29460, F511_21566, F511_29313, F511_42510, F511_22016, F511_33634, F511_44862, F511_47561,
F511_01108, F511_32729, F511_17904, F511_15291, F511_13684, F511_31035, F511_15368, F511_00278, F511_27489, F511_13622, F511_00783, F511_15900, F511_12075, F511_43041, F511_39279, F511_24604, F511_19979, F511_19654, F511_40607, F511_14538, F511_16022, F511_00701, F511_11678, F511_34292, F511_13201,
F511_41802, F511_24001, F511_18635, F511_08763, F511_01258, F511_21842, F511_33985, F511_36349, F511_14391, F511_32121, F511_34953, F511_17663, F511_06456, F511_12392, F511_05352, F511_43846, F511_06107, F511_04645, F511_46306, F511_11429, F511_11533, F511_43441, F511_08382, F511_32613, F511_35948,
F511_05575, F511_16259, F511_30631, F511_39551, F511_22008, F511_45058, F511_18162, F511_26312, F511_01651, F511_18405, F511_02207, F511_14700, F511_05007, F511_00509, F511_08222, F511_28765, F511_43915, F511_45767, F511_06826, F511_00745, F511_14151, F511_36906, F511_23535, F511_13356, F511_01587,
F511_10498, F511_22914, F511_25007, F511_32083, F511_13759, F511_45715, F511_18129, F511_41157, F511_17701, F511_38950, F511_16233, F511_18639, F511_14348, F511_01378, F511_23035, F511_02004, F511_45550, F511_27223, F511_03848, F511_09897, F511_43175, F511_34356, F511_08700, F511_39026, F511_08224,
F511_34207, F511_40365, F511_04082, F511_03332, F511_02343, F511_31306, F511_09617, F511_22543, F511_10034, F511_27660, F511_30322, F511_38117, F511_07228, F511_25334, F511_19074, F511_30888, F511_29791, F511_10583, F511_37704, F511_34610, F511_10764, F511_14588, F511_13654, F511_11411, F511_32369,
F511_27272, F511_08254, F511_10392, F511_02960, F511_26583, F511_11351, F511_18075, F511_07616, F511_19044, F511_42551, F511_03702, F511_05957, F511_43703, F511_26264, F511_02915, F511_32154, F511_38450, F511_14277, F511_22287, F511_16556, F511_03280, F511_24629, F511_12070, F511_14688, F511_42619,
F511_18802, F511_38639, F511_11764, F511_23743, F511_09944, F511_24504, F511_02228, F511_06716, F511_00327, F511_22178, F511_22559, F511_08899, F511_14587, F511_12098, F511_41786, F511_16786, F511_19826, F511_11326, F511_01637, F511_05583, F511_32540, F511_24854, F511_19064, F511_18911, F511_10202,
F511_01196, F511_24841, F511_17096, F511_24818, F511_16352, F511_04994, F511_35615, F511_37361, F511_47030, F511_07104, F511_29152, F511_02277, F511_03316, F511_09167, F511_00195, F511_06862, F511_22187, F511_42524, F511_06833, F511_30618, F511_01769, F511_23054, F511_44746, F511_34804, F511_11447,
F511_01068, F511_42175, F511_31689, F511_15171, F511_17818, F511_13798, F511_37755, F511_18586, F511_05178, F511_22680, F511_24608, F511_31324, F511_27553, F511_05872, F511_29668, F511_00744, F511_45342, F511_22899, F511_27019, F511_34627, F511_10807, F511_27702, F511_11003, F511_31871, F511_04150,
F511_05205, F511_22300, F511_18239, F511_21649, F511_09882, F511_17078, F511_05694, F511_43465, F511_22390, F511_01037, F511_20202, F511_39137, F511_00083, F511_09550, F511_26609, F511_02912, F511_33677, F511_36160, F511_30694, F511_13291, F511_09261, F511_32885, F511_24740, F511_30574, F511_06774,
F511_24726, F511_05010, F511_02937, F511_00130, F511_05579, F511_45270, F511_01937, F511_15789, F511_27946, F511_40739, F511_27596, F511_35242, F511_22732, F511_13152, F511_00312, F511_20820, F511_02009, F511_04791, F511_01776, F511_28026, F511_38161, F511_38684, F511_24831, F511_22984, F511_26189,
F511_11520, F511_07541, F511_27216, F511_09181, F511_09949, F511_17233, F511_31025, F511_04925, F511_18930, F511_22159, F511_16682, F511_04949, F511_18907, F511_25828, F511_22217, F511_07481, F511_20041, F511_00053, F511_10062, F511_38693, F511_14526, F511_33585, F511_06834, F511_08282, F511_26764,
F511_45684, F511_13317, F511_35611, F511_29700, F511_08877, F511_26399, F511_24975, F511_23590, F511_15180, F511_09840, F511_17895, F511_18087, F511_05883, F511_28553, F511_13531, F511_01259, F511_46313, F511_25480, F511_26183, F511_09654, F511_04460, F511_20408, F511_43978, F511_01409, F511_15971,
F511_34672, F511_00530, F511_34839, F511_04075, F511_37115, F511_02897, F511_14831, F511_11619, F511_28649, F511_05695, F511_17828, F511_37507, F511_32407, F511_44048, F511_43199, F511_03442, F511_19688, F511_31019, F511_39272, F511_26528, F511_10340, F511_09724, F511_29106, F511_19646, F511_18829,
F511_06905, F511_33640, F511_30584, F511_36013, F511_04655, F511_10247, F511_05624, F511_04755, F511_43492, F511_21590, F511_19140, F511_33263, F511_24686, F511_42985, F511_18424, F511_16041, F511_40029, F511_16790, F511_41743, F511_16554, F511_47351, F511_37734, F511_14322, F511_20036, F511_41154,
F511_07758, F511_46437, F511_11273, F511_05915, F511_07579, F511_15270, F511_13294, F511_01778, F511_41734, F511_23201, F511_14810, F511_20566, F511_36771, F511_46704, F511_36529, F511_01780, F511_06649, F511_02803, F511_00353, F511_07821, F511_00880, F511_33321, F511_39738, F511_33016, F511_04068,
F511_11201, F511_21587, F511_03514, F511_27419, F511_43254, F511_11478, F511_00057, F511_22353, F511_10789, F511_02874, F511_18648, F511_02857, F511_32904, F511_17711, F511_41689, F511_04964, F511_07917, F511_30234, F511_10539, F511_06092, F511_38864, F511_15104, F511_24587, F511_46647, F511_06758,
F511_00752, F511_36898, F511_13908, F511_22981, F511_01525, F511_42836, F511_08225, F511_23310, F511_15257, F511_05471, F511_26429, F511_21356, F511_17571, F511_20087, F511_06783, F511_27520, F511_44310, F511_27307, F511_09170, F511_43007, F511_06115, F511_23406, F511_31183, F511_35768, F511_44592,
F511_15878, F511_41000, F511_17452, F511_05146, F511_03762, F511_18949, F511_04662, F511_24936, F511_11783, F511_11962, F511_15848, F511_04486, F511_28772, F511_34519, F511_35715, F511_42440, F511_24871, F511_18777, F511_09123, F511_00051, F511_07277, F511_00500, F511_01130, F511_00303, F511_18958,
F511_02045, F511_11385, F511_16158, F511_30382, F511_02821, F511_09344, F511_00489, F511_03213, F511_30892, F511_32944, F511_42775, F511_28929, F511_33317, F511_01225, F511_06849, F511_34880, F511_22450, F511_26950, F511_08167, F511_10293, F511_27457, F511_17111, F511_25802, F511_25975, F511_02626,
F511_36005, F511_00625, F511_20577, F511_36327, F511_40144, F511_44550, F511_10041, F511_45843, F511_46054, F511_04380, F511_33399, F511_39367, F511_18112, F511_33691, F511_10596, F511_00455, F511_14129, F511_25001, F511_13623, F511_28101, F511_27346, F511_02401, F511_06495, F511_40156, F511_01507,
F511_38014, F511_12799, F511_34899, F511_01947, F511_10042, F511_34148, F511_01321, F511_00794, F511_38214, F511_24993, F511_10527, F511_02331, F511_30422, F511_24252, F511_17258, F511_42216, F511_32918, F511_38301, F511_32059, F511_43217, F511_38331, F511_25413, F511_29975, F511_40469, F511_14070,
F511_05564, F511_17457, F511_31417, F511_31093, F511_12353, F511_11005, F511_21652, F511_30248, F511_20187, F511_30092, F511_21507, F511_11319, F511_35752, F511_34914, F511_07397, F511_41631, F511_28628, F511_31593, F511_00477, F511_40855, F511_31682, F511_08903, F511_03585, F511_46818, F511_34188,
F511_37424, F511_35708, F511_08191, F511_11456, F511_01519, F511_18638, F511_10168, F511_08545, F511_16617, F511_18090, F511_31343, F511_30221, F511_17059, F511_34931, F511_42186, F511_07387, F511_09160, F511_10306, F511_00029, F511_18633, F511_16579, F511_23641, F511_29335, F511_14161, F511_45104,
F511_10963, F511_12899, F511_01770, F511_16979, F511_38855, F511_21064, F511_13164, F511_40199, F511_34651, F511_08233, F511_01814, F511_14286, F511_04948, F511_36028, F511_25134, F511_31948, F511_00613, F511_03655, F511_43311, F511_27494, F511_04353, F511_06816, F511_03663, F511_04575, F511_27521,
F511_01559, F511_15916, F511_00925, F511_11453, F511_33450, F511_14107, F511_01025, F511_25400, F511_27537, F511_01829, F511_09421, F511_01632, F511_12507, F511_40918, F511_02608, F511_02636, F511_12369, F511_03850, F511_06401, F511_09811, F511_22047, F511_19270, F511_10180, F511_06503, F511_00622,
F511_19635, F511_04159, F511_43180, F511_07202, F511_18404, F511_02427, F511_25810, F511_15943, F511_00270, F511_29682, F511_31008, F511_34297, F511_13892, F511_38872, F511_12283, F511_35877, F511_36242, F511_19693, F511_33521, F511_00212, F511_12104, F511_19653, F511_02250, F511_04352, F511_06264,
F511_18450, F511_23378, F511_32598, F511_21372, F511_38940, F511_39439, F511_33299, F511_03807, F511_20453, F511_18753, F511_07675, F511_03148, F511_42569, F511_34054, F511_11784, F511_38687, F511_15921, F511_16904, F511_39511, F511_34937, F511_24432, F511_44772, F511_10455, F511_10479, F511_35201,
F511_09076, F511_07444, F511_22341, F511_18679, F511_30027, F511_38676, F511_04548, F511_23007, F511_26728, F511_25335, F511_38314, F511_09557, F511_09879, F511_25525, F511_13251, F511_39556, F511_34371, F511_20236, F511_17160, F511_06080, F511_22153, F511_31466, F511_15298, F511_34304, F511_11817,
F511_29917, F511_07822, F511_18144, F511_08411, F511_10858, F511_21350, F511_15970, F511_11466, F511_04793, F511_04590, F511_15042, F511_22688, F511_24756, F511_13189, F511_24338, F511_16147, F511_44890, F511_09224, F511_25692, F511_40532, F511_14188, F511_11087, F511_14891, F511_00372, F511_30444,
F511_03690, F511_05963, F511_24691, F511_13713, F511_16287, F511_40169, F511_05376, F511_30786, F511_13656, F511_02553, F511_15954, F511_09043, F511_18271, F511_01625, F511_24878, F511_11448, F511_00016, F511_02900, F511_30527, F511_03255, F511_32558, F511_00241, F511_34109, F511_14455, F511_01331,
F511_30895, F511_32525, F511_01187, F511_40378, F511_23432, F511_04808, F511_14932, F511_06350, F511_01533, F511_32876, F511_30434, F511_27021, F511_36463, F511_18573, F511_35282, F511_03258, F511_42560, F511_40016, F511_32299, F511_33152, F511_44066, F511_04182, F511_10622, F511_05291, F511_01731,
F511_16292, F511_28428, F511_43469, F511_42154, F511_01717, F511_01743, F511_10218, F511_06370, F511_26347, F511_02097, F511_15097, F511_16552, F511_21264, F511_03912, F511_14427, F511_16907, F511_41912, F511_03076, F511_03192, F511_06404, F511_05156, F511_41410, F511_32674, F511_30012, F511_07351,
F511_02642, F511_11281, F511_39111, F511_39797, F511_04018, F511_16377, F511_06836, F511_43738, F511_38535, F511_08207, F511_09311, F511_28894, F511_10541, F511_31233, F511_20433, F511_40132, F511_25824, F511_28225, F511_19400, F511_21197, F511_04200, F511_37554, F511_04186, F511_44264, F511_27911,
F511_08223, F511_16787, F511_11925, F511_28333, F511_38930, F511_11843, F511_09225, F511_32735, F511_04558, F511_02273, F511_21330, F511_33856, F511_21974, F511_39717, F511_42492, F511_23252, F511_36157, F511_41947, F511_43014, F511_47610, F511_33548, F511_05281, F511_16309, F511_01343, F511_12520,
F511_32568, F511_04841, F511_04565, F511_16602, F511_02240, F511_12590, F511_17917, F511_18279, F511_10656, F511_10803, F511_23153, F511_21485, F511_40221, F511_05511, F511_18181, F511_10148, F511_11070, F511_38522, F511_33618, F511_44146, F511_20174, F511_27141, F511_09256, F511_03522, F511_00260,
F511_45038, F511_03045, F511_43449, F511_00132, F511_35629, F511_20962, F511_13788, F511_04563, F511_07852, F511_17877, F511_04918, F511_11515, F511_14298, F511_11821, F511_20354, F511_30535, F511_03386, F511_05780, F511_11418, F511_00447, F511_06781, F511_09846, F511_34795, F511_05222, F511_10587,
F511_15293, F511_24586, F511_26443, F511_25445, F511_08871, F511_21501, F511_20715, F511_01944, F511_15623, F511_29311, F511_03362, F511_31536, F511_17945, F511_25152, F511_33725, F511_21696, F511_02797, F511_21641, F511_32379, F511_11280, F511_09816, F511_04700, F511_21993, F511_37542, F511_14370,
F511_01017, F511_28560, F511_16862, F511_46294, F511_01602, F511_13362, F511_02048, F511_18390, F511_25979, F511_13229, F511_41150, F511_25862, F511_32330, F511_46728, F511_14002, F511_21247, F511_02810, F511_28244, F511_34949, F511_03858, F511_45804, F511_14585, F511_07357, F511_19489, F511_08162,
F511_00887, F511_10785, F511_00293, F511_35115, F511_08895, F511_20049, F511_40520, F511_11317, F511_14939, F511_11749, F511_33131, F511_22188, F511_21975, F511_10593, F511_20225, F511_41671, F511_16741, F511_03516, F511_02233, F511_18796, F511_05600, F511_31434, F511_02324, F511_07734, F511_09862,
F511_32019, F511_32583, F511_22519, F511_11309, F511_33381, F511_22037, F511_14261, F511_27945, F511_06840, F511_15235, F511_08015, F511_13471, F511_10592, F511_39836, F511_15392, F511_16361, F511_37157, F511_40751, F511_02191, F511_31116, F511_00659, F511_34774, F511_31327, F511_43678, F511_38912,
F511_03907, F511_10244, F511_06888, F511_22204, F511_21419, F511_40187, F511_13958, F511_36365, F511_01658, F511_24810, F511_01765, F511_36626, F511_13352, F511_01263, F511_08776, F511_04904, F511_36446, F511_35231, F511_13618, F511_25958, F511_13273, F511_10243, F511_07861, F511_13945, F511_10302,
F511_12168, F511_12991, F511_18821, F511_37571, F511_18665, F511_22098, F511_39399, F511_35256, F511_36355, F511_10827, F511_36931, F511_42263, F511_23372, F511_40472, F511_07604, F511_29873, F511_41788, F511_10751, F511_12204, F511_37877, F511_11001, F511_03527, F511_31057, F511_44429, F511_05864,
F511_26070, F511_01742, F511_02728, F511_15644, F511_18706, F511_31959, F511_29068, F511_21512, F511_11599, F511_08567, F511_13287, F511_38232, F511_01005, F511_04470, F511_13032, F511_40651, F511_14871, F511_15726, F511_12302, F511_35275, F511_43189, F511_16538, F511_24050, F511_17873, F511_26520,
F511_38559, F511_26101, F511_09197, F511_41791, F511_32475, F511_39349, F511_01890, F511_45900, F511_04872, F511_00344, F511_03228, F511_15065, F511_27915, F511_10009, F511_12420, F511_41759, F511_21447, F511_20132, F511_39910, F511_34205, F511_23558, F511_43399, F511_22281, F511_44259, F511_01973,
F511_12024, F511_03267, F511_15904, F511_16125, F511_19319, F511_25814, F511_00732, F511_07224, F511_31892, F511_21117, F511_14664, F511_31392, F511_06623, F511_11398, F511_34831, F511_42869, F511_12769, F511_41412, F511_32736, F511_06195, F511_34656, F511_18146, F511_32017, F511_10758, F511_05483,
F511_43157, F511_07582, F511_18721, F511_03683, F511_06415, F511_35963, F511_01903, F511_00948, F511_22883, F511_44984, F511_03044, F511_22672, F511_05603, F511_21902, F511_37857, F511_34921, F511_22018, F511_39770, F511_24463, F511_42694, F511_05232, F511_36423, F511_18161, F511_13911, F511_13224,
F511_15134, F511_34126, F511_09284, F511_07242, F511_12243, F511_42428, F511_04642, F511_05176, F511_13309, F511_22689, F511_10571, F511_13820, F511_39127, F511_27636, F511_17608, F511_00227, F511_26532, F511_23528, F511_18483, F511_02030, F511_00351, F511_00956, F511_26194, F511_46536, F511_18897,
F511_30787, F511_05751, F511_38606, F511_05250, F511_06243, F511_21483, F511_19025, F511_20223, F511_07523, F511_28418, F511_37828, F511_37363, F511_07918, F511_08135, F511_06735, F511_05332, F511_23752, F511_15138, F511_10497, F511_32205, F511_29909, F511_25840, F511_20784, F511_22557, F511_06928,
F511_00085, F511_24942, F511_00493, F511_04846, F511_14470, F511_00777, F511_01300, F511_12418, F511_14556, F511_01628, F511_14396, F511_38692, F511_37856, F511_35699, F511_13260, F511_22911, F511_01542, F511_01441, F511_12886, F511_39046, F511_29803, F511_37481, F511_35545, F511_07670, F511_00589,
F511_00723, F511_21915, F511_27518, F511_39603, F511_15396, F511_00573, F511_40203, F511_11755, F511_05838, F511_28413, F511_01907, F511_04895, F511_10484, F511_07618, F511_26932, F511_04643, F511_05194, F511_10879, F511_20231, F511_16852, F511_06770, F511_24153, F511_05711, F511_43015, F511_07826,
F511_43486, F511_04801, F511_38924, F511_11371, F511_30957, F511_10635, F511_42468, F511_21570, F511_35236, F511_00280, F511_38398, F511_06269, F511_24377, F511_34178, F511_12784, F511_21664, F511_21962, F511_13556, F511_06909, F511_32015, F511_05974, F511_21555, F511_11369, F511_23211, F511_31965,
F511_05064, F511_30688, F511_41863, F511_35569, F511_31138, F511_09106, F511_24357, F511_00779, F511_25103, F511_00367, F511_25247, F511_18221, F511_17430, F511_21632, F511_09923, F511_17335, F511_36681, F511_10570, F511_17530, F511_33105, F511_19599, F511_27051, F511_12653, F511_19250, F511_08799,
F511_17340, F511_25254, F511_25089, F511_17203, F511_32234, F511_18795, F511_24839, F511_29550, F511_27719, F511_17067, F511_04202, F511_21272, F511_12356, F511_27295, F511_20818, F511_17029, F511_00196, F511_01735, F511_36933, F511_06078, F511_27835, F511_09188, F511_09280, F511_19892, F511_24851,
F511_01106, F511_21941, F511_04188, F511_08325, F511_34123, F511_19802, F511_38036, F511_33926, F511_10116, F511_30359, F511_25025, F511_11022, F511_17655, F511_02442, F511_05207, F511_09755, F511_25994, F511_21578, F511_25235, F511_37518, F511_10200, F511_06835, F511_46398, F511_41395, F511_03970,
F511_07427, F511_11059, F511_12742, F511_20643, F511_00031, F511_38775, F511_22982, F511_18876, F511_05539, F511_32020, F511_18783, F511_18234, F511_27644, F511_01753, F511_10309, F511_18097, F511_35213, F511_00374, F511_31534, F511_42676, F511_01852, F511_25419, F511_02833, F511_20683, F511_37387,
F511_02448, F511_08759, F511_03809, F511_42141, F511_43429, F511_33651, F511_32465, F511_23879, F511_05804, F511_02225, F511_07130, F511_06660, F511_31868, F511_13072, F511_32909, F511_34416, F511_46581, F511_47009, F511_23379, F511_13670, F511_30116, F511_43382, F511_02705, F511_06864, F511_23612,
F511_21393, F511_18466, F511_00444, F511_02477, F511_00461, F511_19703, F511_39683, F511_00023, F511_03166, F511_05159, F511_19228, F511_39221, F511_07626, F511_44427, F511_02723, F511_30467, F511_01496, F511_26567, F511_23513, F511_18642, F511_33301, F511_08596, F511_40698, F511_17206, F511_01775,
F511_22929, F511_03118, F511_35491, F511_18196, F511_32064, F511_34107, F511_01004, F511_09444, F511_35011, F511_12394, F511_13815, F511_13652, F511_01574, F511_03760, F511_05970, F511_12515, F511_31826, F511_11055, F511_38550, F511_24196, F511_39789, F511_05125, F511_09542, F511_20781, F511_17491,
F511_03647, F511_24972, F511_29537, F511_11445, F511_11449, F511_20002, F511_30165, F511_11813, F511_45121, F511_42561, F511_43704, F511_27448, F511_00918, F511_35661, F511_04720, F511_22801, F511_31730, F511_18729, F511_01760, F511_02910, F511_30329, F511_26303, F511_42898, F511_44910, F511_10489,
F511_06338, F511_04674, F511_43148, F511_41070, F511_14044, F511_38087, F511_25981, F511_11148, F511_20573, F511_10295, F511_37661, F511_31479, F511_00891, F511_45032, F511_31717, F511_29336, F511_38025, F511_00420, F511_17943, F511_26017, F511_45289, F511_23236, F511_23364, F511_03160, F511_36457,
F511_09721, F511_06030, F511_38653, F511_39838, F511_40690, F511_02259, F511_47228, F511_13878
